# Protein biosynthesis > ribosome biogenesis > large ribosomal subunit (LSU) > LSU processome > pre-60S ribosomal subunit nuclear assembly > assembly factor (NOP15)

Organism: Acer truncatum
Source: MapMan bin assignment (PLAZA 5.0)

Genes assigned to this bin (2):
- Atru.chr10.1244
- Atru.chr12.969

Identifier: 17.1.2.2.1.7
Parent bin: Protein biosynthesis > ribosome biogenesis > large ribosomal subunit (LSU) > LSU processome > pre-60S ribosomal subunit nuclear assembly
